Organism: Devosia elaeis. Proteins placed by automatic annotation (unreviewed entries).

Sub-pathway: L-homocysteine from S-adenosyl-L-homocysteine
Step 1 of 1: adenosylhomocysteinase (EC 3.13.2.1). Genes: ahcY (A3840_09490, A0A178I037)
  S-adenosyl-L-homocysteine + H2O = L-homocysteine + adenosine [RHEA:21708]

Pathway: L-homocysteine biosynthesis (amino-acid biosynthesis) in Devosia elaeis.
